Ligand: COL1A2
Organism: Pan troglodytes

Receptors in cell-cell communication lists:
- CD44: listed by ConnectomeDB2025; inferred from the human pair; PMID 1730778
- DDR1 (Epithelial discoidin domain-containing receptor 1): listed by ConnectomeDB2025; inferred from the human pair; PMID 16440311, 9659899, 9659900
- DDR2: listed by ConnectomeDB2025; inferred from the human pair; PMID 9659899, 9659900
- GP6: listed by ConnectomeDB2025; inferred from the human pair; PMID 10961879
- ITGA1: listed by ConnectomeDB2025; inferred from the human pair; PMID 16043429
- ITGA11: listed by ConnectomeDB2025; inferred from the human pair; PMID 10464311, 30632962
- ITGA2: listed by ConnectomeDB2025; inferred from the human pair; PMID 16043429, 33026975
- ITGB1: listed by ConnectomeDB2025; inferred from the human pair; PMID 10464311, 31987794
- OSCAR: listed by ConnectomeDB2025; inferred from the human pair; PMID 21841309